EMBL GEMs Haemophilus paracuniculus CCUG 43573: Folate biosynthesis
Organism: Haemophilus paracuniculus CCUG 43573
3 reactions and 2 genes.
The model file names no subsystems; reactions are grouped by the subsystem or pathway that their identifiers have in BiGG, VMH, KEGG or MetaCyc, so a group may be only a fragment of its pathway.

- Dihydroneopterin → Glycolaldehyde + 2 Amino 4 hydroxy 6 hydroxymethyl 7 8 dihydropteridine in the cytosol. Dihydroneopterin aldolase, no gene assigned.
- 4-Aminobenzoate + 2 Amino 4 hydroxy 6 hydroxymethyl 7 8 dihydropteridine → Dihydropteroate + H2O in the cytosol. Dihydropteroate synthase, encoded by WP_078235697.1.
- Chorismate + Ammonium → 4-amino-4-deoxychorismate + H2O in the cytosol. PABB (EC 2.6.1.85), encoded by WP_078237595.1.